Organism: Chloroflexus islandicus. Proteins placed by automatic annotation (unreviewed entries).

Member. Genes: A6A03_08330 (A0A178MJR9)
  C-terminal L-cysteinyl-[HypE protein] + carbamoyl phosphate + ATP + H2O = C-terminal S-carboxamide-L-cysteinyl-[HypE protein] + AMP + phosphate + diphosphate + H(+) [RHEA:55636]

Pathway: [NiFe] hydrogenase maturation (protein modification) in Chloroflexus islandicus.
